UMP biosynthesis via salvage pathway in Tepidibacillus decaturensis

Class: Pyrimidine metabolism. Proteins placed by automatic annotation (unreviewed entries).

Sub-pathway: UMP from uracil
Step 1 of 1: uracil phosphoribosyltransferase (EC 2.4.2.9). Genes: upp (U473_11975, A0A135L6M6)
  UMP + diphosphate = 5-phospho-alpha-D-ribose 1-diphosphate + uracil [RHEA:13017]

Sub-pathway: UMP from uridine
Step 1 of 1: uridine/cytidine kinase (EC 2.7.1.48). Genes: udk (U473_03195, A0A135L2I5)
  cytidine + ATP = CMP + ADP + H(+) [RHEA:24674]
  uridine + ATP = UMP + ADP + H(+) [RHEA:16825]
